Isopentenyl diphosphate biosynthesis via mevalonate pathway in Dothistroma septosporum NZE10

Class: Isoprenoid biosynthesis. Proteins placed by automatic annotation (unreviewed entries).

Sub-pathway: isopentenyl diphosphate from (R)-mevalonate
Step 1 of 3: mevalonate kinase (EC 2.7.1.36). Genes: DOTSEDRAFT_75380 (M2WL64)
  (R)-mevalonate + ATP = (R)-5-phosphomevalonate + ADP + H(+) [RHEA:17065]
Step 2 of 3: phosphomevalonate kinase (EC 2.7.4.2). Genes: DOTSEDRAFT_74269 (N1PGJ9)
  (R)-5-phosphomevalonate + ATP = (R)-5-diphosphomevalonate + ADP [RHEA:16341]
Step 3 of 3: diphosphomevalonate decarboxylase (EC 4.1.1.33). Genes: DOTSEDRAFT_72291 (N1PN12)
  (R)-5-diphosphomevalonate + ATP = isopentenyl diphosphate + ADP + CO2 + phosphate [RHEA:23732]

Not placed at a step:
Other members. Genes: DOTSEDRAFT_36452 (N1PKJ0)
